Urate degradation in Aspergillus campestris IBT 28561

Class: Purine metabolism. Proteins placed by automatic annotation (unreviewed entries).

Sub-pathway: (S)-allantoin from urate
Step 1 of 3: factor independent urate hydroxylase (EC 1.7.3.3). Genes: P168DRAFT_312656 (A0A2I1CV75)
  urate + O2 + H2O = 5-hydroxyisourate + H2O2 [RHEA:21368]
